A KEGG organism pathway
Organism: Pyxicephalus adspersus (African bullfrog) (Eukaryotes > Animals > Amphibians > Anura)
Derived from the reference map by orthology, which does not show that the pathway is active here.
Only part of this genome's gene assignments is listed here.

[Reaction sequence 1 (genes listed for only part of it)]
(1) 5-Phospho-alpha-D-ribose 1-diphosphate + L-Glutamine => 5-Phosphoribosylamine. 5-Phosphoribosylamine + Diphosphate + L-Glutamate <=> L-Glutamine + 5-Phospho-alpha-D-ribose 1-diphosphate + H2O (R01072, EC 2.4.2.14). Catalysed by amidophosphoribosyltransferase: PPAT (140327470).
(2) 5-Phosphoribosylamine => 5'-Phosphoribosylglycinamide. ATP + 5-Phosphoribosylamine + Glycine <=> ADP + Orthophosphate + 5'-Phosphoribosylglycinamide (R04144, EC 6.3.4.13). Catalysed by phosphoribosylamine--glycine ligase / phosphoribosylglycinamide formyltransferase / phosphoribosylformylglycinamidine cyclo-ligase: 140321539.
(3) 5'-Phosphoribosylglycinamide => 5'-Phosphoribosyl-N-formylglycinamide. 10-Formyltetrahydrofolate + 5'-Phosphoribosylglycinamide <=> Tetrahydrofolate + 5'-Phosphoribosyl-N-formylglycinamide (R04325, EC 2.1.2.2). Catalysed by phosphoribosylamine--glycine ligase / phosphoribosylglycinamide formyltransferase / phosphoribosylformylglycinamidine cyclo-ligase: 140321539.
(4) 5'-Phosphoribosyl-N-formylglycinamide => 2-(Formamido)-N1-(5'-phosphoribosyl)acetamidine. ATP + 5'-Phosphoribosyl-N-formylglycinamide + L-Glutamine + H2O <=> ADP + Orthophosphate + 2-(Formamido)-N1-(5'-phosphoribosyl)acetamidine + L-Glutamate (R04463, EC 6.3.5.3). Catalysed by phosphoribosylformylglycinamidine synthase: PFAS (140334676).
(5) 2-(Formamido)-N1-(5'-phosphoribosyl)acetamidine => Aminoimidazole ribotide. ATP + 2-(Formamido)-N1-(5'-phosphoribosyl)acetamidine <=> ADP + Orthophosphate + Aminoimidazole ribotide (R04208, EC 6.3.3.1). Catalysed by phosphoribosylamine--glycine ligase / phosphoribosylglycinamide formyltransferase / phosphoribosylformylglycinamidine cyclo-ligase: 140321539.
(6) Aminoimidazole ribotide => 5-Carboxyamino-1-(5-phospho-D-ribosyl)imidazole. Reaction R07404.
(7) 5-Carboxyamino-1-(5-phospho-D-ribosyl)imidazole <=> 1-(5-Phospho-D-ribosyl)-5-amino-4-imidazolecarboxylate. Reaction R07405.
Alternative to steps 6-7: Aminoimidazole ribotide <=> 1-(5-Phospho-D-ribosyl)-5-amino-4-imidazolecarboxylate. 1-(5-Phospho-D-ribosyl)-5-amino-4-imidazolecarboxylate <=> Aminoimidazole ribotide + CO2 (R04209, EC 4.1.1.21). Catalysed by phosphoribosylaminoimidazole carboxylase / phosphoribosylaminoimidazole-succinocarboxamide synthase: PAICS (140327471), 140327802.
(8) 1-(5-Phospho-D-ribosyl)-5-amino-4-imidazolecarboxylate <=> 1-(5'-Phosphoribosyl)-5-amino-4-(N-succinocarboxamide)-imidazole. ATP + 1-(5-Phospho-D-ribosyl)-5-amino-4-imidazolecarboxylate + L-Aspartate <=> ADP + Orthophosphate + 1-(5'-Phosphoribosyl)-5-amino-4-(N-succinocarboxamide)-imidazole (R04591, EC 6.3.2.6). Catalysed by phosphoribosylaminoimidazole carboxylase / phosphoribosylaminoimidazole-succinocarboxamide synthase: PAICS, 140327802.
(9) 1-(5'-Phosphoribosyl)-5-amino-4-(N-succinocarboxamide)-imidazole <=> 1-(5'-Phosphoribosyl)-5-amino-4-imidazolecarboxamide. 1-(5'-Phosphoribosyl)-5-amino-4-(N-succinocarboxamide)-imidazole <=> Fumarate + 1-(5'-Phosphoribosyl)-5-amino-4-imidazolecarboxamide (R04559, EC 4.3.2.2). Catalysed by adenylosuccinate lyase: ADSL (140337413).
(10) 1-(5'-Phosphoribosyl)-5-amino-4-imidazolecarboxamide => 1-(5'-Phosphoribosyl)-5-formamido-4-imidazolecarboxamide. 10-Formyltetrahydrofolate + 1-(5'-Phosphoribosyl)-5-amino-4-imidazolecarboxamide <=> Tetrahydrofolate + 1-(5'-Phosphoribosyl)-5-formamido-4-imidazolecarboxamide (R04560, EC 2.1.2.3). Catalysed by phosphoribosylaminoimidazolecarboxamide formyltransferase / IMP cyclohydrolase: ATIC (140335663).
(11) 1-(5'-Phosphoribosyl)-5-formamido-4-imidazolecarboxamide <=> IMP. IMP + H2O <=> 1-(5'-Phosphoribosyl)-5-formamido-4-imidazolecarboxamide (R01127, EC 3.5.4.10). Catalysed by phosphoribosylaminoimidazolecarboxamide formyltransferase / IMP cyclohydrolase: ATIC.

[Reaction sequence 2]
(1) Xanthine => Urate. Xanthine + NAD+ + H2O <=> Urate + NADH + H+ (R02103, EC 1.17.1.4). Catalysed by xanthine dehydrogenase/oxidase: XDH (140329586). Alternatively: Xanthine + H2O + Oxygen <=> Urate + Hydrogen peroxide (R02107, EC 1.17.3.2). Catalysed by xanthine dehydrogenase/oxidase: XDH.
(2) Urate => 5-Hydroxyisourate. Urate + Oxygen + H2O <=> 5-Hydroxyisourate + Hydrogen peroxide (R02106, EC 1.7.3.3). Catalysed by urate oxidase: 140336449.
(3) 5-Hydroxyisourate => 5-Hydroxy-2-oxo-4-ureido-2,5-dihydro-1H-imidazole-5-carboxylate. 5-Hydroxyisourate + H2O <=> 5-Hydroxy-2-oxo-4-ureido-2,5-dihydro-1H-imidazole-5-carboxylate (R06601, EC 3.5.2.17). Catalysed by 5-hydroxyisourate hydrolase: 140338385.
(4) 5-Hydroxy-2-oxo-4-ureido-2,5-dihydro-1H-imidazole-5-carboxylate => (S)-Allantoin. 5-Hydroxy-2-oxo-4-ureido-2,5-dihydro-1H-imidazole-5-carboxylate <=> (S)-Allantoin + CO2 (R06604, EC 4.1.1.97). Catalysed by 2-oxo-4-hydroxy-4-carboxy-5-ureidoimidazoline decarboxylase: URAD (140344258).
(5) (S)-Allantoin <=> Allantoate. (S)-Allantoin + H2O <=> Allantoate (R02425, EC 3.5.2.5). Catalysed by allantoinase: 140328303.
(6) Allantoate <=> Urea. Allantoate + H2O <=> (S)-Ureidoglycolate + Urea (R02422, EC 3.5.3.4). Catalysed by allantoicase: ALLC (140328178).

[Reaction sequence 3]
(1) IMP => N6-(1,2-Dicarboxyethyl)-AMP. GTP + IMP + L-Aspartate <=> GDP + Orthophosphate + N6-(1,2-Dicarboxyethyl)-AMP (R01135, EC 6.3.4.4). Catalysed by adenylosuccinate synthase: ADSS1 (140342008).
(2) N6-(1,2-Dicarboxyethyl)-AMP => AMP. N6-(1,2-Dicarboxyethyl)-AMP <=> Fumarate + AMP (R01083, EC 4.3.2.2). Catalysed by adenylosuccinate lyase: ADSL.
(3) AMP <=> ADP. ATP + AMP <=> 2 ADP (R00127, EC 2.7.4.3). Catalysed by adenylate kinase: AK6 (140334102). Alternatively: Nucleoside triphosphate + AMP <=> NDP + ADP (R00333, EC 2.7.4.10). Catalysed by nucleoside-triphosphate--adenylate kinase: AK3 (140326027).
(4) ADP <=> ATP. ATP + NDP <=> ADP + Nucleoside triphosphate (R00331, EC 2.7.4.6). Catalysed by nucleoside-diphosphate kinase: NME6 (140324265), 140334920, NME4 (140335166), NME3 (140335227), NME7 (140341128).

[Reaction sequence 4]
(1) ADP => dADP. dADP + Thioredoxin disulfide + H2O <=> Thioredoxin + ADP (R02017, EC 1.17.4.1). Catalysed by ribonucleoside-diphosphate reductase subunit M1: RRM1 (140323166); ribonucleoside-diphosphate reductase subunit M2: RRM2 (140328161), RRM2B (140330580).
(2) dADP <=> dATP. ATP + dADP <=> ADP + dATP (R01137, EC 2.7.4.6). Catalysed by nucleoside-diphosphate kinase: NME6, 140334920, NME4, NME3, NME7.
(3) New starting compound: GDP => dGDP. dGDP + Thioredoxin disulfide + H2O <=> GDP + Thioredoxin (R02019, EC 1.17.4.1). Catalysed by ribonucleoside-diphosphate reductase subunit M1: RRM1; ribonucleoside-diphosphate reductase subunit M2: RRM2, RRM2B.
(4) dGDP <=> dGTP. ATP + dGDP <=> ADP + dGTP (R01857, EC 2.7.4.6). Catalysed by nucleoside-diphosphate kinase: NME6, 140334920, NME4, NME3, NME7.
(5) New starting compound: CDP => dCDP. dCDP + Thioredoxin disulfide + H2O <=> Thioredoxin + CDP (R02024, EC 1.17.4.1). Catalysed by ribonucleoside-diphosphate reductase subunit M1: RRM1; ribonucleoside-diphosphate reductase subunit M2: RRM2, RRM2B.
(6) dCDP => dCTP. ATP + dCDP <=> ADP + dCTP (R02326, EC 2.7.4.6). Catalysed by nucleoside-diphosphate kinase: NME6, 140334920, NME4, NME3, NME7.
(7) New starting compound: UDP => dUDP. dUDP + Thioredoxin disulfide + H2O <=> Thioredoxin + UDP (R02018, EC 1.17.4.1). Catalysed by ribonucleoside-diphosphate reductase subunit M1: RRM1; ribonucleoside-diphosphate reductase subunit M2: RRM2, RRM2B.
(8) dUDP => dUTP. ATP + dUDP <=> ADP + dUTP (R02331, EC 2.7.4.6). Catalysed by nucleoside-diphosphate kinase: NME6, 140334920, NME4, NME3, NME7.

[Reaction sequence 5 (genes listed for only part of it)]
(1) AMP => IMP. AMP + H2O <=> IMP + Ammonia (R00181, EC 3.5.4.6). Catalysed by AMP deaminase: AMPD3 (140338173), AMPD2 (140339037), AMPD1 (140340772).
(2) IMP => Inosine. IMP + H2O <=> Inosine + Orthophosphate (R01126, EC 3.1.3.5). Catalysed by 5'-nucleotidase: 140324818, NT5C1B (140328135), NT5M (140335059), NT5C1A (140335106), NT5C2 (140339191); 5'-nucleotidase: NT5E (140328771).
(3) From the substrate of step 1: AMP => Adenosine. AMP + H2O <=> Adenosine + Orthophosphate (R00183, EC 3.1.3.5). Catalysed by 5'-nucleotidase: 140324818, NT5C1B, NT5M, NT5C1A, NT5C2; 5'-nucleotidase: NT5E.
(4) Adenosine => Inosine. Adenosine + H2O <=> Inosine + Ammonia (R01560, EC 3.5.4.4). Catalysed by adenosine deaminase: 140325420, ADA (140333098).
(5) Inosine <=> Hypoxanthine. Reaction R01863.
(6) Hypoxanthine => Xanthine. Hypoxanthine + NAD+ + H2O <=> Xanthine + NADH + H+ (R01768, EC 1.17.1.4). Catalysed by xanthine dehydrogenase/oxidase: XDH. Alternatively: Hypoxanthine + Oxygen + H2O <=> Xanthine + Hydrogen peroxide (R01769, EC 1.17.3.2). Catalysed by xanthine dehydrogenase/oxidase: XDH.
(7) Xanthine => Urate. Reaction R02103 (XDH), as in step 1 of reaction sequence 2. Alternatively: Reaction R02107 (XDH), as in step 1 of reaction sequence 2.

[Reaction sequence 6 (genes listed for only part of it)]
(1) IMP => Xanthosine 5'-phosphate. Reaction R01130.
(2) Xanthosine 5'-phosphate => GMP. ATP + Xanthosine 5'-phosphate + Ammonia <=> AMP + Diphosphate + GMP (R01230, EC 6.3.5.2). Catalysed by GMP synthase (glutamine-hydrolysing): GMPS (140328420). Alternatively: ATP + Xanthosine 5'-phosphate + L-Glutamine + H2O <=> AMP + Diphosphate + GMP + L-Glutamate (R01231, EC 6.3.5.2). Catalysed by GMP synthase (glutamine-hydrolysing): GMPS.
(3) GMP <=> GDP. ATP + GMP <=> ADP + GDP (R00332, EC 2.7.4.8). Catalysed by guanylate kinase: GUK1 (140331744).
(4) GDP <=> GTP. ATP + GDP <=> ADP + GTP (R00330, EC 2.7.4.6). Catalysed by nucleoside-diphosphate kinase: NME6, 140334920, NME4, NME3, NME7.

[Reaction sequence 7 (genes listed for only part of it)]
(1) GMP => Guanosine. GMP + H2O <=> Guanosine + Orthophosphate (R01227, EC 3.1.3.5). Catalysed by 5'-nucleotidase: 140324818, NT5C1B, NT5M, NT5C1A, NT5C2; 5'-nucleotidase: NT5E.
(2) Guanosine <=> Guanine. Reaction R02147.
(3) Guanine => Xanthine. Guanine + H2O <=> Xanthine + Ammonia (R01676, EC 3.5.4.3). Catalysed by guanine deaminase: GDA (140325990).
(4) Xanthine => Urate. Reaction R02103 (XDH), as in step 1 of reaction sequence 2. Alternatively: Reaction R02107 (XDH), as in step 1 of reaction sequence 2.

[Further reactions]
D-Ribose 5-phosphate => 5-Phospho-alpha-D-ribose 1-diphosphate. ATP + D-Ribose 5-phosphate <=> AMP + 5-Phospho-alpha-D-ribose 1-diphosphate (R01049, EC 2.7.6.1). Catalysed by ribose-phosphate pyrophosphokinase: PRPS2 (140333045), 140342782, PRPS1 (140343125).
1-(5'-Phosphoribosyl)-5-amino-4-imidazolecarboxamide <=> 5-Amino-4-imidazolecarboxyamide. 1-(5'-Phosphoribosyl)-5-amino-4-imidazolecarboxamide + Diphosphate <=> 5-Amino-4-imidazolecarboxyamide + 5-Phospho-alpha-D-ribose 1-diphosphate (R04378, EC 2.4.2.7). Catalysed by adenine phosphoribosyltransferase: APRT (140338424).
Hypoxanthine => IMP. IMP + Diphosphate <=> Hypoxanthine + 5-Phospho-alpha-D-ribose 1-diphosphate (R01132, EC 2.4.2.8). Catalysed by hypoxanthine phosphoribosyltransferase: HPRT1 (140344462).
Deoxyadenosine => dAMP. ATP + Deoxyadenosine <=> ADP + dAMP (R02089, EC 2.7.1.76). Catalysed by deoxycitidine/deoxyadenosine/deoxyguanosine kinase: 140323576, DCK (140326612).
dAMP <=> dADP. ATP + dAMP <=> ADP + dADP (R01547, EC 2.7.4.3). Catalysed by adenylate kinase: AK6.
dAMP <=> Deoxyadenosine. dAMP + H2O <=> Deoxyadenosine + Orthophosphate (R02088, EC 3.1.3.5, 3.1.3.89). Catalysed by 5'-nucleotidase: 140324818, NT5C1B, NT5M, NT5C1A, NT5C2; 5'-deoxynucleotidase: HDDC2 (140328925); 5'-nucleotidase: NT5E.
Deoxyadenosine => Deoxyinosine. Deoxyadenosine + H2O <=> Deoxyinosine + Ammonia (R02556, EC 3.5.4.4). Catalysed by adenosine deaminase: 140325420, ADA.
Adenine => 8-Hydroxyadenine. Adenine + NAD+ + H2O <=> 8-Hydroxyadenine + NADH + H+ (R12987, EC 1.17.1.4). Catalysed by xanthine dehydrogenase/oxidase: XDH.
8-Hydroxyadenine => 2,8-Dihydroxyadenine. 8-Hydroxyadenine + NAD+ + H2O <=> 2,8-Dihydroxyadenine + NADH + H+ (R12988, EC 1.17.1.4). Catalysed by xanthine dehydrogenase/oxidase: XDH.
8-Hydroxyadenine => 2,8-Dihydroxyadenine. 8-Hydroxyadenine + H2O + Oxygen <=> 2,8-Dihydroxyadenine + Hydrogen peroxide (R12990, EC 1.17.3.2). Catalysed by xanthine dehydrogenase/oxidase: XDH.
Adenine => 8-Hydroxyadenine. Adenine + H2O + Oxygen <=> 8-Hydroxyadenine + Hydrogen peroxide (R12989, EC 1.17.3.2). Catalysed by xanthine dehydrogenase/oxidase: XDH.
AMP <=> Adenine. AMP + Diphosphate <=> Adenine + 5-Phospho-alpha-D-ribose 1-diphosphate (R00190, EC 2.4.2.7). Catalysed by adenine phosphoribosyltransferase: APRT.
Adenosine <=> AMP. ATP + Adenosine <=> ADP + AMP (R00185, EC 2.7.1.20). Catalysed by adenosine kinase: ADK (140340129).
Xanthine => Xanthosine 5'-phosphate. Xanthosine 5'-phosphate + Diphosphate <=> Xanthine + 5-Phospho-alpha-D-ribose 1-diphosphate (R02142, EC 2.4.2.8). Catalysed by hypoxanthine phosphoribosyltransferase: HPRT1.
Xanthosine 5'-phosphate => Xanthosine. Xanthosine 5'-phosphate + H2O <=> Xanthosine + Orthophosphate (R02719, EC 3.1.3.5). Catalysed by 5'-nucleotidase: 140324818, NT5C1B, NT5M, NT5C1A, NT5C2; 5'-nucleotidase: NT5E.
ADP => AMP. ADP + H2O <=> AMP + Orthophosphate (R00122, EC 3.6.1.5). Catalysed by apyrase: ENTPD3 (140331365), ENTPD1 (140338824), ENTPD8 (140344281).
P1,P4-Bis(5'-adenosyl)tetraphosphate => ATP. P1,P4-Bis(5'-adenosyl)tetraphosphate + H2O <=> ATP + AMP (R00184, EC 3.6.1.17). Catalysed by bis(5'-nucleosidyl)-tetraphosphatase: NUDT2 (140332296).
ATP => ADP. ATP + H2O <=> ADP + Orthophosphate (R00086, EC 3.6.1.15, 3.6.1.5, 3.6.1.-). Catalysed by adenosinetriphosphatase: ENTPD2 (140343241); apyrase: ENTPD3, ENTPD1, ENTPD8; nucleoside-triphosphatase: NTPCR (140329124).
ATP => AMP. ATP + H2O <=> AMP + Diphosphate (R00087, EC 3.6.1.9). Catalysed by ectonucleotide pyrophosphatase/phosphodiesterase family member 1/3: ENPP3 (140328952), 140328954.
ATP => 3',5'-Cyclic AMP. ATP <=> 3',5'-Cyclic AMP + Diphosphate (R00089, EC 4.6.1.1). Catalysed by adenylate cyclase 1: ADCY1 (140331235); adenylate cyclase 3: ADCY3 (140327963); adenylate cyclase 4: ADCY4 (140333489); adenylate cyclase 5: ADCY5 (140335345); adenylate cyclase 6: ADCY6 (140329243); adenylate cyclase 7: ADCY7 (140338509); adenylate cyclase 8: ADCY8 (140330495); adenylate cyclase 9: ADCY9 (140335177).
3',5'-Cyclic AMP => AMP. 3',5'-Cyclic AMP + H2O <=> AMP (R00191, EC 3.1.4.17, 3.1.4.53). Catalysed by cAMP-specific phosphodiesterase 4: PDE4A (140322941), PDE4C (140326497), PDE4D (140334204), PDE4B (140336377); cGMP-inhibited 3',5'-cyclic phosphodiesterase B: PDE3B (140338237); dual 3',5'-cyclic-AMP and -GMP phosphodiesterase 11: PDE11A (140336047); calcium/calmodulin-dependent 3',5'-cyclic nucleotide phosphodiesterase: PDE1B (140327152), PDE1C (140331270), PDE1A (140335642); cGMP-dependent 3',5'-cyclic phosphodiesterase: PDE2A (140321793); high affinity cAMP-specific 3',5'-cyclic phosphodiesterase 7: PDE7B (140328967), PDE7A (140330742); high affinity cAMP-specific and IBMX-insensitive 3',5'-cyclic phosphodiesterase 8: PDE8A (140322552), PDE8B (140334148); cAMP and cAMP-inhibited cGMP 3',5'-cyclic phosphodiesterase 10: PDE10A (140329044); cGMP-inhibited 3',5'-cyclic phosphodiesterase A: PDE3A (140323114).
GMP => IMP. IMP + Ammonia + NADP+ <=> GMP + NADPH + H+ (R01134, EC 1.7.1.7). Catalysed by GMP reductase: GMPR (140330999), GMPR2 (140333395).
Guanine => GMP. GMP + Diphosphate <=> Guanine + 5-Phospho-alpha-D-ribose 1-diphosphate (R01229, EC 2.4.2.8). Catalysed by hypoxanthine phosphoribosyltransferase: HPRT1.
GDP => GMP. GDP + H2O <=> GMP + Orthophosphate (R00328, EC 3.6.1.5, 3.6.1.6). Catalysed by apyrase: ENTPD3, ENTPD1, ENTPD8; ectonucleoside triphosphate diphosphohydrolase 5/6: ENTPD6 (140329262), ENTPD5 (140342179); soluble calcium-activated nucleotidase 1: CANT1 (140325497); ectonucleoside triphosphate diphosphohydrolase 4: ENTPD4 (140324787).
dGTP => dGMP. dGTP + H2O <=> dGMP + Diphosphate (R01855, EC 3.6.1.-). Catalysed by XTP/dITP diphosphohydrolase: ITPA (140336678).
dGMP <=> Deoxyguanosine. dGMP + H2O <=> Deoxyguanosine + Orthophosphate (R01968, EC 3.1.3.5, 3.1.3.89). Catalysed by 5'-nucleotidase: 140324818, NT5C1B, NT5M, NT5C1A, NT5C2; 5'-deoxynucleotidase: HDDC2; 5'-nucleotidase: NT5E.
Deoxyguanosine <=> dGMP. ATP + Deoxyguanosine <=> ADP + dGMP (R01967, EC 2.7.1.113). Catalysed by deoxycitidine/deoxyadenosine/deoxyguanosine kinase: 140323576, DCK; deoxyguanosine kinase: 140323790.
dGMP <=> dGDP. ATP + dGMP <=> ADP + dGDP (R02090, EC 2.7.4.8). Catalysed by guanylate kinase: GUK1.
N6-Succino-2-amino-2'-deoxyadenylate => dZMP. N6-Succino-2-amino-2'-deoxyadenylate <=> dZMP + Fumarate (R12851, EC 4.3.2.2). Catalysed by adenylosuccinate lyase: ADSL.
dZMP => dZDP. dZMP + ATP <=> dZDP + ADP (R12852, EC 2.7.4.8). Catalysed by guanylate kinase: GUK1.
dZDP => dZTP. dZDP + ATP <=> dZTP + ADP (R12853, EC 2.7.4.6). Catalysed by nucleoside-diphosphate kinase: NME6, 140334920, NME4, NME3, NME7.
GTP => GDP. GTP + H2O <=> GDP + Orthophosphate (R00335, EC 3.6.1.5). Catalysed by apyrase: ENTPD3, ENTPD1, ENTPD8.
GTP => GMP. GTP + H2O <=> GMP + Diphosphate (R00426, EC 3.6.1.9). Catalysed by ectonucleotide pyrophosphatase/phosphodiesterase family member 1/3: ENPP3, 140328954.
Guanosine 3'-diphosphate 5'-triphosphate <=> Guanosine 3',5'-bis(diphosphate). Guanosine 3'-diphosphate 5'-triphosphate + H2O <=> Guanosine 3',5'-bis(diphosphate) + Orthophosphate (R03409, EC 3.6.1.11). Catalysed by exopolyphosphatase: PRUNE1 (140342478).
GTP => 3',5'-Cyclic GMP. GTP <=> 3',5'-Cyclic GMP + Diphosphate (R00434, EC 4.6.1.1, 4.6.1.2). Catalysed by adenylate cyclase 1: ADCY1; adenylate cyclase 3: ADCY3; adenylate cyclase 4: ADCY4; adenylate cyclase 5: ADCY5; adenylate cyclase 6: ADCY6; adenylate cyclase 7: ADCY7; adenylate cyclase 8: ADCY8; adenylate cyclase 9: ADCY9; guanylate cyclase soluble subunit alpha: GUCY1A2 (140325217), GUCY1A1 (140326934); guanylate cyclase soluble subunit beta: 140321876, GUCY1B1 (140326935), 140328382; heat-stable enterotoxin receptor: GUCY2C (140336843); guanylate cyclase 2D/E: GUCY2D (140322770); atrial natriuretic peptide receptor 1: NPR1 (140341724); atrial natriuretic peptide receptor 2: 140327390, NPR2 (140332368); guanylate cyclase 2G: 140339871.
3',5'-Cyclic GMP => GMP. 3',5'-Cyclic GMP + H2O <=> GMP (R01234, EC 3.1.4.17, 3.1.4.35). Catalysed by rod cGMP-specific 3',5'-cyclic phosphodiesterase subunit alpha: PDE6A (140323690); cGMP-inhibited 3',5'-cyclic phosphodiesterase B: PDE3B; dual 3',5'-cyclic-AMP and -GMP phosphodiesterase 11: PDE11A; calcium/calmodulin-dependent 3',5'-cyclic nucleotide phosphodiesterase: PDE1B, PDE1C, PDE1A; rod cGMP-specific 3',5'-cyclic phosphodiesterase subunit beta: 140326625; cone cGMP-specific 3',5'-cyclic phosphodiesterase subunit alpha': PDE6C (140339886); retinal rod rhodopsin-sensitive cGMP 3',5'-cyclic phosphodiesterase subunit delta: PDE6D (140328589); retinal rod rhodopsin-sensitive cGMP 3',5'-cyclic phosphodiesterase subunit gamma: PDE6G (140325582); retinal cone rhodopsin-sensitive cGMP 3',5'-cyclic phosphodiesterase subunit gamma: PDE6H (140336948); high affinity cGMP-specific 3',5'-cyclic phosphodiesterase 9: PDE9A (140340565); cGMP-specific 3',5'-cyclic phosphodiesterase: PDE5A (140327434); cGMP-dependent 3',5'-cyclic phosphodiesterase: PDE2A; cAMP and cAMP-inhibited cGMP 3',5'-cyclic phosphodiesterase 10: PDE10A; cGMP-inhibited 3',5'-cyclic phosphodiesterase A: PDE3A.
GTP => P1,P4-Bis(5'-guanosyl) tetraphosphate. P1,P4-Bis(5'-guanosyl) tetraphosphate + H2O <=> GTP + GMP (R01232, EC 3.6.1.17). Catalysed by bis(5'-nucleosidyl)-tetraphosphatase: NUDT2.
P1,P3-Bis(5'-adenosyl) triphosphate => ADP. P1,P3-Bis(5'-adenosyl) triphosphate + H2O <=> ADP + AMP (R00187, EC 3.6.1.29). Catalysed by bis(5'-adenosyl)-triphosphatase: FHIT (140336819); ectonucleotide pyrophosphatase/phosphodiesterase family member 4: ENPP4 (140328086).
ITP => IDP. ITP + H2O <=> IDP + Orthophosphate (R00719, EC 3.6.1.5). Catalysed by apyrase: ENTPD3, ENTPD1, ENTPD8.
IDP <=> ITP. ATP + IDP <=> ADP + ITP (R00722, EC 2.7.4.6). Catalysed by nucleoside-diphosphate kinase: NME6, 140334920, NME4, NME3, NME7.
ITP => IMP. ITP + H2O <=> IMP + Diphosphate (R00720, EC 3.6.1.66). Catalysed by XTP/dITP diphosphohydrolase: ITPA.
IDP => IMP. IDP + H2O <=> IMP + Orthophosphate (R00961, EC 3.6.1.5, 3.6.1.6, 3.6.1.64). Catalysed by apyrase: ENTPD3, ENTPD1, ENTPD8; ectonucleoside triphosphate diphosphohydrolase 5/6: ENTPD6, ENTPD5; soluble calcium-activated nucleotidase 1: CANT1; ectonucleoside triphosphate diphosphohydrolase 4: ENTPD4; U8 snoRNA-decapping enzyme: 140343441.
ADP-ribose => D-Ribose 5-phosphate. ADP-ribose + H2O <=> AMP + D-Ribose 5-phosphate (R01054, EC 3.6.1.13). Catalysed by ADP-ribose diphosphatase / 8-oxo-dGDP phosphatase / ADP-D-ribose pyrophosphorylase: NUDT5 (140324162); ADP-ribose diphosphatase: NUDT9 (140334939).
alpha-D-Ribose 1-phosphate <=> D-Ribose 5-phosphate (R01057, EC 5.4.2.2). Catalysed by phosphoglucomutase: PGM1 (140336362).
P1,P4-Bis(5'-xanthosyl) tetraphosphate => XTP. P1,P4-Bis(5'-xanthosyl) tetraphosphate + H2O <=> XTP + Xanthosine 5'-phosphate (R02805, EC 3.6.1.17). Catalysed by bis(5'-nucleosidyl)-tetraphosphatase: NUDT2.
XTP => Xanthosine 5'-phosphate. XTP + H2O <=> Xanthosine 5'-phosphate + Diphosphate (R02720, EC 3.6.1.66). Catalysed by XTP/dITP diphosphohydrolase: ITPA.
dIDP <=> dITP. ATP + dIDP <=> ADP + dITP (R03530, EC 2.7.4.6). Catalysed by nucleoside-diphosphate kinase: NME6, 140334920, NME4, NME3, NME7.
dITP => 2'-Deoxyinosine 5'-phosphate. dITP + H2O <=> 2'-Deoxyinosine 5'-phosphate + Diphosphate (R03531, EC 3.6.1.66). Catalysed by XTP/dITP diphosphohydrolase: ITPA.
dIDP => 2'-Deoxyinosine 5'-phosphate. dIDP + H2O <=> 2'-Deoxyinosine 5'-phosphate + Orthophosphate (R10235, EC 3.6.1.64). Catalysed by U8 snoRNA-decapping enzyme: 140343441.

The pathway described above: Purine metabolism - Pyxicephalus adspersus (African bullfrog)
KEGG pathway pads00230
Class: Metabolism > Nucleotide metabolism

[Modules complete in this genome]
De novo purine biosynthesis, PRPP + glutamine => IMP (M00048)
Adenine ribonucleotide biosynthesis, IMP => ADP,ATP (M00049)
Deoxyribonucleotide biosynthesis, ADP/GDP/CDP/UDP => dATP/dGTP/dCTP/dUTP (M00053)
PRPP biosynthesis, ribose-5P => PRPP (M00005)
Purine degradation, xanthine => urea (M00546)
